Glycolysis in Megasphaera vaginalis (ex Srinivasan et al. 2021)

Class: Carbohydrate degradation. Proteins placed by automatic annotation (unreviewed entries).

Sub-pathway: D-glyceraldehyde 3-phosphate and glycerone phosphate from D-glucose
Step 1 of 4: hexokinase (EC 2.7.1.1). Genes: HMPREF1250_1470 (U7UIS8)
  D-fructose + ATP = D-fructose 6-phosphate + ADP + H(+) [RHEA:16125]
Step 2 of 4: glucose-6-phosphate isomerase (EC 5.3.1.9). Genes: pgi (HMPREF1250_0546, U7UTP3)
  alpha-D-glucose 6-phosphate = beta-D-fructose 6-phosphate [RHEA:11816]
Step 3 of 4: 6-phosphofructokinase (EC 2.7.1.11). Genes: HMPREF1250_0597 (U7UNV6), pfkA (HMPREF1250_1958, U7URT2)
  beta-D-fructose 6-phosphate + ATP = beta-D-fructose 1,6-bisphosphate + ADP + H(+) [RHEA:16109]

Sub-pathway: D-glyceraldehyde 3-phosphate from glycerone phosphate
Step 1 of 1: triose-phosphate isomerase (EC 5.3.1.1). Genes: tpiA (HMPREF1250_1221, U7UER4)
  D-glyceraldehyde 3-phosphate = dihydroxyacetone phosphate [RHEA:18585]

Sub-pathway: pyruvate from D-glyceraldehyde 3-phosphate
Step 2 of 5: phosphoglycerate kinase (EC 2.7.2.3). Genes: pgk (HMPREF1250_1222, U7UHD6)
  (2R)-3-phosphoglycerate + ATP = (2R)-3-phospho-glyceroyl phosphate + ADP [RHEA:14801]
Step 3 of 5: phosphoglycerate mutase (2,3-diphosphoglycerate-dependent) (EC 5.4.2.11); phosphoglycerate mutase (2,3-diphosphoglycerate-independent) (EC 5.4.2.12). Genes: gpmI (HMPREF1250_1226, U7UHB9)
  (2R)-2-phosphoglycerate = (2R)-3-phosphoglycerate [RHEA:15901]
Step 4 of 5: phosphopyruvate hydratase (EC 4.2.1.11). Genes: eno (HMPREF1250_1911, U7UH43)
  (2R)-2-phosphoglycerate = phosphoenolpyruvate + H2O [RHEA:10164]
Step 5 of 5: pyruvate kinase (EC 2.7.1.40). Genes: HMPREF1250_1528 (U7UAZ0), HMPREF1250_1760 (U7UD06), pyk (HMPREF1250_1237, U7USN9)
  pyruvate + ATP = phosphoenolpyruvate + ADP + H(+) [RHEA:18157]
